One subsystem of Acinetobacter_bereziniae_strain_XH901_SEED_model (emmamglass/reconstructor), a genome-scale metabolic model of Acinetobacter bereziniae: 10 reactions and 19 genes.
The model file names no subsystems; reactions are grouped by the subsystem or pathway that their identifiers have in BiGG, VMH, KEGG or MetaCyc, so a group may be only a fragment of its pathway.

reaction | equation | compartment | EC | gene rule | PMID
(S)-3-Hydroxybutanoyl-CoA:NADP+ oxidoreductase | NADP + (S)-3-Hydroxybutyryl-CoA ⇌ NADPH + H+ + Acetoacetyl-CoA | cytosol_0 | 1.1.1.157 | (fig|106648.24.peg.2207 or fig|106648.24.peg.1644) or (fig|106648.24.peg.1644 or fig|106648.24.peg.2207) | -
benzoate 1,2-dioxygenase | NADH + O2 + H+ + Benzoate → NAD + cis-1,2-dihydroxybenzoate | cytosol_0 | 1.14.12.10 | fig|106648.24.peg.2379 or (fig|106648.24.peg.2378 or fig|106648.24.peg.1649) | -
1R 6S 1 6 dihydroxycyclohexa 2 4 diene 1 carboxylate NAD plus oxidoreductase decarboxylating | NAD + cis-1,2-dihydroxybenzoate → NADH + CO2 + Catechol | cytosol_0 | 1.3.1.25 | fig|106648.24.peg.2381 | -
Catechol:oxygen 1,2-oxidoreductase(decyclizing) | O2 + Catechol → 2 H+ + cis,cis-Muconate | cytosol_0 | 1.13.11.1 | (fig|106648.24.peg.3298 or fig|106648.24.peg.2377 or fig|106648.24.peg.3311) or (fig|106648.24.peg.2377 or fig|106648.24.peg.3298 or fig|106648.24.peg.3311) | -
Protocatechuate:oxygen 3,4-oxidoreductase (decyclizing) | O2 + Protocatechuate → 2 H+ + 3-Carboxy-cis,cis-muconate | cytosol_0 | 1.13.11.3 | fig|106648.24.peg.1157 or fig|106648.24.peg.1156 | -
2-Carboxy-2,5-dihydro-5-oxofuran-2-acetate lyase (decyclizing) | 4-Carboxymuconolactone ⇌ H+ + 3-Carboxy-cis,cis-muconate | cytosol_0 | 5.5.1.2 | fig|106648.24.peg.1152 | -
rxn03871 | H2O + 2-Oxocyclohexane-1-carbonyl-CoA ⇌ 2 H+ + Pimeloyl-CoA | cytosol_0 | 3.1.2.- | fig|106648.24.peg.3564 | -
4-Carboxymuconolactone carboxy-lyase | H+ + 4-Carboxymuconolactone → CO2 + 3-oxoadipate-enol-lactone | cytosol_0 | 4.1.1.44 | fig|106648.24.peg.3405 or fig|106648.24.peg.1155 or fig|106648.24.peg.2920 or fig|106648.24.peg.3045 | -
4-Carboxymethylbut-3-en-4-olide enol-lactonohydrolase | H2O + 3-oxoadipate-enol-lactone → H+ + 3-Oxoadipate | cytosol_0 | 3.1.1.24 | fig|106648.24.peg.1153 or fig|106648.24.peg.3302 | -
rxn03898 | NADPH + O2 + H+ + Benzoate → NADP + cis-1,2-dihydroxybenzoate | cytosol_0 | 1.14.12.10 | fig|106648.24.peg.2379 or (fig|106648.24.peg.2378 or fig|106648.24.peg.1649) | -

Genes: fig|106648.24.peg.2207, fig|106648.24.peg.1644, fig|106648.24.peg.2381, fig|106648.24.peg.3298, fig|106648.24.peg.2377, fig|106648.24.peg.3311, fig|106648.24.peg.2379, fig|106648.24.peg.2378, fig|106648.24.peg.1649, fig|106648.24.peg.1157, fig|106648.24.peg.1156, fig|106648.24.peg.3564, fig|106648.24.peg.3405, fig|106648.24.peg.1155, fig|106648.24.peg.2920, fig|106648.24.peg.3045, fig|106648.24.peg.1152, fig|106648.24.peg.1153, fig|106648.24.peg.3302

Subsystem: Benzoate degradation